# Biotin metabolism - Pseudomonas lijiangensis
KEGG pathway plij00780
Organism: Pseudomonas lijiangensis (Prokaryotes > Bacteria > other Gammaproteobacteria > Pseudomonas)
Projected from a reference pathway through KEGG orthologs, so not all of it need apply to this organism.
Class: Metabolism > Metabolism of cofactors and vitamins

Pimeloyl-ACP biosynthesis, BioC-BioH pathway, malonyl-ACP => pimeloyl-ACP (module M00572, complete in this genome):
1. Malonyl-[acyl-carrier protein] => Malonyl-[acp] methyl ester. S-Adenosyl-L-methionine + Malonyl-[acyl-carrier protein] <=> S-Adenosyl-L-homocysteine + Malonyl-[acp] methyl ester (R09543, EC 2.1.1.197). Catalysed by malonyl-CoA O-methyltransferase: bioC (KQP88_22725).
2. Malonyl-[acp] methyl ester => 3-Ketoglutaryl-[acp] methyl ester. Malonyl-[acp] methyl ester + Malonyl-[acyl-carrier protein] <=> 3-Ketoglutaryl-[acp] methyl ester + CO2 + Acyl-carrier protein (R10115, EC 2.3.1.179, 2.3.1.41). Catalysed by 3-oxoacyl-[acyl-carrier-protein] synthase I: KQP88_01965, fabB (KQP88_14485); 3-oxoacyl-[acyl-carrier-protein] synthase II: KQP88_01950, fabF (KQP88_10215), fabF (KQP88_16490).
3. 3-Ketoglutaryl-[acp] methyl ester => 3-Hydroxyglutaryl-[acp] methyl ester. 3-Ketoglutaryl-[acp] methyl ester + NADPH + H+ <=> 3-Hydroxyglutaryl-[acp] methyl ester + NADP+ (R10116, EC 1.1.1.100). Catalysed by 3-oxoacyl-[acyl-carrier protein] reductase: fabG (KQP88_01955), KQP88_08315, fabG (KQP88_16500), KQP88_19800, KQP88_22200.
4. 3-Hydroxyglutaryl-[acp] methyl ester => Enoylglutaryl-[acp] methyl ester. 3-Hydroxyglutaryl-[acp] methyl ester <=> Enoylglutaryl-[acp] methyl ester + H2O (R10117, EC 4.2.1.59). Catalysed by 3-hydroxyacyl-[acyl-carrier-protein] dehydratase: fabZ (KQP88_06130).
5. Enoylglutaryl-[acp] methyl ester => Glutaryl-[acp] methyl ester. Enoylglutaryl-[acp] methyl ester + NADPH + H+ <=> Glutaryl-[acp] methyl ester + NADP+ (R10118, EC 1.3.1.10). Catalysed by enoyl-[acyl-carrier protein] reductase I: KQP88_07505.
6. Glutaryl-[acp] methyl ester => 3-Ketopimeloyl-[acp] methyl ester. Glutaryl-[acp] methyl ester + Malonyl-[acyl-carrier protein] <=> 3-Ketopimeloyl-[acp] methyl ester + CO2 + Acyl-carrier protein (R10119, EC 2.3.1.179, 2.3.1.41). Catalysed by 3-oxoacyl-[acyl-carrier-protein] synthase I: KQP88_01965, fabB; 3-oxoacyl-[acyl-carrier-protein] synthase II: KQP88_01950, fabF.
7. 3-Ketopimeloyl-[acp] methyl ester => 3-Hydroxypimeloyl-[acp] methyl ester. 3-Ketopimeloyl-[acp] methyl ester + NADPH + H+ <=> 3-Hydroxypimeloyl-[acp] methyl ester + NADP+ (R10120, EC 1.1.1.100). Catalysed by 3-oxoacyl-[acyl-carrier protein] reductase: fabG, KQP88_08315, KQP88_19800, KQP88_22200.
8. 3-Hydroxypimeloyl-[acp] methyl ester => Enoylpimeloyl-[acp] methyl ester. 3-Hydroxypimeloyl-[acp] methyl ester <=> Enoylpimeloyl-[acp] methyl ester + H2O (R10121, EC 4.2.1.59). Catalysed by 3-hydroxyacyl-[acyl-carrier-protein] dehydratase: fabZ.
9. Enoylpimeloyl-[acp] methyl ester => Pimeloyl-[acyl-carrier protein] methyl ester. Enoylpimeloyl-[acp] methyl ester + NADPH + H+ <=> Pimeloyl-[acyl-carrier protein] methyl ester + NADP+ (R10122, EC 1.3.1.10). Catalysed by enoyl-[acyl-carrier protein] reductase I: KQP88_07505.
10. Pimeloyl-[acyl-carrier protein] methyl ester => Pimeloyl-[acyl-carrier protein]. Pimeloyl-[acyl-carrier protein] methyl ester + H2O <=> Pimeloyl-[acyl-carrier protein] + Methanol (R09725, EC 3.1.1.85). Catalysed by pimeloyl-[acyl-carrier protein] methyl ester esterase: KQP88_22730.

Biotin biosynthesis, pimeloyl-ACP/CoA => biotin (module M00123, complete in this genome):
1. Pimeloyl-[acyl-carrier protein] => 8-Amino-7-oxononanoate. Pimeloyl-[acyl-carrier protein] + L-Alanine <=> 8-Amino-7-oxononanoate + Acyl-carrier protein + CO2 (R10124, EC 2.3.1.47). Catalysed by 8-amino-7-oxononanoate synthase: bioF (KQP88_22735).
2. New starting compound: Pimeloyl-CoA => 8-Amino-7-oxononanoate. Pimeloyl-CoA + L-Alanine <=> 8-Amino-7-oxononanoate + CoA + CO2 (R03210, EC 2.3.1.47). Catalysed by 8-amino-7-oxononanoate synthase: bioF.
3. 8-Amino-7-oxononanoate => 7,8-Diaminononanoate. S-Adenosyl-L-methionine + 8-Amino-7-oxononanoate <=> S-Adenosyl-4-methylthio-2-oxobutanoate + 7,8-Diaminononanoate (R03231, EC 2.6.1.62). Catalysed by adenosylmethionine---8-amino-7-oxononanoate aminotransferase: KQP88_22900.
4. 7,8-Diaminononanoate => Dethiobiotin. ATP + 7,8-Diaminononanoate + CO2 <=> ADP + Orthophosphate + Dethiobiotin (R03182, EC 6.3.3.3). Catalysed by dethiobiotin synthetase: bioD (KQP88_22720).
5. Dethiobiotin => Biotin. Dethiobiotin + Sulfur donor + 2 S-Adenosyl-L-methionine + 2 e- + 2 H+ <=> Biotin + 2 L-Methionine + 2 5'-Deoxyadenosine (R01078, EC 2.8.1.6). Catalysed by biotin synthase: bioB (KQP88_22740).

Further reactions:
- 8-Amino-7-(carboxyamino)nonanoate => Dethiobiotin. 8-Amino-7-(carboxyamino)nonanoate + ATP <=> Dethiobiotin + ADP + Orthophosphate (R12934, EC 6.3.3.3). Catalysed by dethiobiotin synthetase: bioD.
- Biotin => Biotinyl-5'-AMP. ATP + Biotin <=> Diphosphate + Biotinyl-5'-AMP (R01074, EC 6.3.4.15). Catalysed by BirA family transcriptional regulator, biotin operon repressor / biotin---[acetyl-CoA-carboxylase] ligase: birA (KQP88_21960).
- Biotinyl-5'-AMP => Holo-[carboxylase]. Biotinyl-5'-AMP + Apo-[carboxylase] <=> AMP + Holo-[carboxylase] (R05145, EC 6.3.4.15). Catalysed by BirA family transcriptional regulator, biotin operon repressor / biotin---[acetyl-CoA-carboxylase] ligase: birA.
- Biotin sulfoxide => Biotin. Biotin sulfoxide + NADPH + H+ <=> Biotin + NADP+ + H2O (R10127, EC 1.-.-.-). Catalysed by biotin/methionine sulfoxide reductase: KQP88_17510.

Modules complete in this genome:
- Biotin biosynthesis, pimeloyl-ACP/CoA => biotin (M00123)
- Pimeloyl-ACP biosynthesis, BioC-BioH pathway, malonyl-ACP => pimeloyl-ACP (M00572)
